A KEGG organism pathway
Organism: Cenarchaeum symbiosum (Prokaryotes > Archaea > Nitrososphaerota > Cenarchaeum)
The steps and any description are KEGG's general ones. This genome's genes are matched to them by orthology.

[Interactions and regulation (reference wiring, genes placed by orthology)]
Orthophosphate is linked to the complex of CENSYa_0578 [pstB] + CENSYa_0577 [pstA] + CENSYa_0576 [pstC] + CENSYa_0570 [pstS] (relation type not given).
Orthophosphoric monoester is linked to the complex of CENSYa_1263 [phnC] + CENSYa_1262 [phnE] + CENSYa_1264 [phnD] (relation type not given).
Alkanesulfonate is linked to the complex of CENSYa_0930 [ssuB] + CENSYa_0931 [ssuC] + CENSYa_0929 [ssuA] (relation type not given).
Lipoprotein is linked to the complex of CENSYa_1506 [lolD] + CENSYa_1505 [lolC_E_F] (relation type not given).
L-Valine/L-Leucine/L-Isoleucine is linked to the complex of CENSYa_1225 [livF] + CENSYa_1226 [livG] + CENSYa_1223 [livM] + CENSYa_1224 [livH] + CENSYa_0483 [livK] group (CENSYa_0483 [livK], CENSYa_1358 [livK], CENSYa_0616 [livK], CENSYa_1227 [livK]) (relation type not given).
Zinc cation is linked to the complex of CENSYa_1054 [znuC] + CENSYa_1053 [znuB] (relation type not given).

[Genes]
CENSYa_0929: ABC-type nitrate/sulfonate/bicarbonate transport system, periplasmic component [K15553]
CENSYa_0931: ABC-type nitrate/sulfonate/bicarbonate transport system, permease component [K15554]
CENSYa_0930: ABC-type nitrate/sulfonate/bicarbonate transport system, ATPase component [K15555; EC 7.6.2.14]
CENSYa_0570: ABC-type phosphate transport system, periplasmic component [K02040]
CENSYa_0576: ABC-type phosphate transport system, permease component [K02037]
CENSYa_0577: ABC-type phosphate transport system, permease component [K02038]
CENSYa_0578: ABC-type phosphate transport system, ATPase component [K02036; EC 7.3.2.1]
CENSYa_1264: ABC-type phosphate/phosphonate transport system, periplasmic component [K02044]
CENSYa_1262: ABC-type phosphate/phosphonate transport system, permease component [K02042]
CENSYa_1263: ABC-type phosphate/phosphonate transport system, ATPase component [K02041; EC 7.3.2.2]
CENSYa_0483: ABC-type branched-chain amino acid transport system, periplasmic component [K01999]
CENSYa_1358: ABC-type branched-chain amino acid transport system, periplasmic component [K01999]
CENSYa_0616: ABC-type branched-chain amino acid transport system, periplasmic component [K01999]
CENSYa_1227: ABC-type branched-chain amino acid transport system, periplasmic component [K01999]
CENSYa_1224: ABC-type branched-chain amino acid transport system, permease component [K01997]
CENSYa_1223: ABC-type branched-chain amino acid transport system, permease component [K01998]
CENSYa_1226: ABC-type branched-chain amino acid transport system, ATPase component [K01995]
CENSYa_1225: ABC-type branched-chain amino acid transport system, ATPase component [K01996]
CENSYa_1053: ABC-type Mn2/Zn2 transport system, permease component [K09816]
CENSYa_1054: ABC-type Mn2/Zn2 transport system, ATPase component [K09817; EC 7.2.2.20]
CENSYa_1505: ABC-type transport system, involved in lipoprotein release, permease component [K09808]
CENSYa_1506: ABC-type transport system, involved in lipoprotein release, ATPase component [K09810; EC 7.6.2.-]

The pathway described above: ABC transporters - Cenarchaeum symbiosum
KEGG pathway csy02010
Class: Environmental Information Processing > Membrane transport
